Lipid IV(A) biosynthesis in Sulfidibacter corallicola

Class: Glycolipid biosynthesis. Proteins placed by automatic annotation (unreviewed entries).

Sub-pathway: lipid IV(A) from (3R)-3-hydroxytetradecanoyl-[acyl-carrier-protein] and UDP-N-acetyl-alpha-D-glucosamine
Step 1 of 6: acyl-[acyl-carrier-protein]--UDP-N-acetylglucosamine O-acyltransferase (EC 2.3.1.129). Genes: lpxA (J3U87_13965, A0A8A4TW23)
  a (3R)-hydroxyacyl-[ACP] + UDP-N-acetyl-alpha-D-glucosamine = a UDP-3-O-[(3R)-3-hydroxyacyl]-N-acetyl-alpha-D-glucosamine + holo-[ACP] [RHEA:67812]
Step 2 of 6: UDP-3-O-acyl-N-acetylglucosamine deacetylase (EC 3.5.1.108). Genes: lpxC (J3U87_21255, A0A8A4TH44)
  a UDP-3-O-[(3R)-3-hydroxyacyl]-N-acetyl-alpha-D-glucosamine + H2O = a UDP-3-O-[(3R)-3-hydroxyacyl]-alpha-D-glucosamine + acetate [RHEA:67816]
Step 6 of 6: tetraacyldisaccharide 4'-kinase (EC 2.7.1.130). Genes: lpxK (J3U87_10310, A0A8A4TSA9)
  a lipid A disaccharide + ATP = a lipid IVA + ADP + H(+) [RHEA:67840]
